Cysteine biosynthesis in Acidilobus saccharovorans 345-15

Genome GCF_000144915.1 (Crenarchaeota); 3 of 8 orthologous groups present.

- MET3, Sulfate adenylyltransferase small subunit (COG2046; EC 2.7.7.4): ASAC_RS00255 (WP_048812915.1, 387 aa)
  sulfate + ATP + H(+) = adenosine 5'-phosphosulfate + diphosphate
- CysC, Adenylylsulfate kinase (COG0529; EC 2.7.1.25): ASAC_RS00265 (WP_013265975.1, 180 aa)
  adenosine 5'-phosphosulfate + ATP = 3'-phosphoadenylyl sulfate + ADP + H(+)
- CysK, Cysteine synthase (COG0031; EC 2.5.1.47): ASAC_RS03975 (WP_013266711.1, 386 aa)
  O-acetyl-L-serine + hydrogen sulfide = L-cysteine + acetate
Not found in this genome: CysN (COG2895), CysH (COG0175), CysJ (COG0369), CysI (COG0155), CysE (COG1045)
